Lelliottia_amnigena_S20_bc20__testmultiplegenomes_RAST_fbamodel_SEED_model (TheMEMOLab/SalmonMicrobialGenomeAtlas_SMGA): Methane metabolism
Organism: Lelliottia amnigena
7 reactions and 19 genes.
The model file names no subsystems; reactions are grouped by the subsystem or pathway that their identifiers have in BiGG, VMH, KEGG or MetaCyc, so a group may be only a fragment of its pathway.

reaction | equation | compartment | EC | gene rule | PMID
rxn06299_c0: Hydrogen Coenzyme F420 oxidoreductase | Coenzyme F420 + H2 <=> Reduced coenzyme F420 | cytosol_0 | 1.12.98.1 | Lelliottia_amnigena_S20_bc20__testmultiplegenomes.RAST.CDS.6739 or Lelliottia_amnigena_S20_bc20__testmultiplegenomes.RAST.CDS.6740 or Lelliottia_amnigena_S20_bc20__testmultiplegenomes.RAST.CDS.6737 or Lelliottia_amnigena_S20_bc20__testmultiplegenomes.RAST.CDS.6738 | -
rxn00545_c0: ATP:D-fructose-6-phosphate 1-phosphotransferase | ATP + D-fructose-6-phosphate => ADP + H+ + D-fructose-1,6-bisphosphate | cytosol_0 | 2.7.1.11 | (Lelliottia_amnigena_S20_bc20__testmultiplegenomes.RAST.CDS.7022 or Lelliottia_amnigena_S20_bc20__testmultiplegenomes.RAST.CDS.7020 or Lelliottia_amnigena_S20_bc20__testmultiplegenomes.RAST.CDS.7021) or Lelliottia_amnigena_S20_bc20__testmultiplegenomes.RAST.CDS.4134 | -
rxn00549_c0: D-Fructose-1,6-bisphosphate 1-phosphohydrolase | H2O + D-fructose-1,6-bisphosphate => Phosphate + D-fructose-6-phosphate | cytosol_0 | 3.1.3.11 | Lelliottia_amnigena_S20_bc20__testmultiplegenomes.RAST.CDS.5602 or (Lelliottia_amnigena_S20_bc20__testmultiplegenomes.RAST.CDS.4125 or Lelliottia_amnigena_S20_bc20__testmultiplegenomes.RAST.CDS.4124) | -
rxn00786_c0: D fructose 1 6 bisphosphate D glyceraldehyde 3 phosphate lyase glycerone phosphate forming | D-fructose-1,6-bisphosphate <=> Glycerone-phosphate + Glyceraldehyde3-phosphate | cytosol_0 | 4.1.2.13 | Lelliottia_amnigena_S20_bc20__testmultiplegenomes.RAST.CDS.2869 or (Lelliottia_amnigena_S20_bc20__testmultiplegenomes.RAST.CDS.1404 or Lelliottia_amnigena_S20_bc20__testmultiplegenomes.RAST.CDS.1403) | -
rxn04792_c0: S-(hydroxymethyl)glutathione dehydrogenase | NAD + S-(Hydroxymethyl)glutathione <=> NADH + H+ + S-Formylglutathione | cytosol_0 | 1.-.-.-, 1.1.1.284 | Lelliottia_amnigena_S20_bc20__testmultiplegenomes.RAST.CDS.6295 or Lelliottia_amnigena_S20_bc20__testmultiplegenomes.RAST.CDS.6296 or Lelliottia_amnigena_S20_bc20__testmultiplegenomes.RAST.CDS.6297 or Lelliottia_amnigena_S20_bc20__testmultiplegenomes.RAST.CDS.6294 | -
rxn00377_c0: S-Formylglutathione hydrolase | H2O + S-Formylglutathione <=> GSH + Formate + H+ | cytosol_0 | 3.1.2.12 | Lelliottia_amnigena_S20_bc20__testmultiplegenomes.RAST.CDS.1309 | -
rxn04791_c0: S-(hydroxymethyl)glutathione synthase | GSH + Formaldehyde <=> S-(Hydroxymethyl)glutathione | cytosol_0 | 4.4.1.22 | unknown gene | -

Genes: Lelliottia_amnigena_S20_bc20__testmultiplegenomes.RAST.CDS.7022, Lelliottia_amnigena_S20_bc20__testmultiplegenomes.RAST.CDS.7020, Lelliottia_amnigena_S20_bc20__testmultiplegenomes.RAST.CDS.7021, Lelliottia_amnigena_S20_bc20__testmultiplegenomes.RAST.CDS.4134, Lelliottia_amnigena_S20_bc20__testmultiplegenomes.RAST.CDS.5602, Lelliottia_amnigena_S20_bc20__testmultiplegenomes.RAST.CDS.4125, Lelliottia_amnigena_S20_bc20__testmultiplegenomes.RAST.CDS.4124, Lelliottia_amnigena_S20_bc20__testmultiplegenomes.RAST.CDS.2869, Lelliottia_amnigena_S20_bc20__testmultiplegenomes.RAST.CDS.1404, Lelliottia_amnigena_S20_bc20__testmultiplegenomes.RAST.CDS.1403, Lelliottia_amnigena_S20_bc20__testmultiplegenomes.RAST.CDS.6739, Lelliottia_amnigena_S20_bc20__testmultiplegenomes.RAST.CDS.6740, Lelliottia_amnigena_S20_bc20__testmultiplegenomes.RAST.CDS.6737, Lelliottia_amnigena_S20_bc20__testmultiplegenomes.RAST.CDS.6738, Lelliottia_amnigena_S20_bc20__testmultiplegenomes.RAST.CDS.6295, Lelliottia_amnigena_S20_bc20__testmultiplegenomes.RAST.CDS.6296, Lelliottia_amnigena_S20_bc20__testmultiplegenomes.RAST.CDS.6297, Lelliottia_amnigena_S20_bc20__testmultiplegenomes.RAST.CDS.6294, Lelliottia_amnigena_S20_bc20__testmultiplegenomes.RAST.CDS.1309